Protein translocation > mitochondrion
Dioscorea dumetorum, MapMan bin assignment (PLAZA 5.0)

Identifier: 23.2
Parent bin: Protein translocation
Child terms with annotated genes: Protein translocation > mitochondrion > outer mitochondrion membrane TOM translocation system (8); Protein translocation > mitochondrion > outer mitochondrion membrane SAM insertion system (4); Protein translocation > mitochondrion > inner mitochondrion membrane TIM translocation system (21); Protein translocation > mitochondrion > inner mitochondrion membrane TIM22 insertion system (5); Protein translocation > mitochondrion > inner mitochondrion membrane presequence-dependent insertion system (2)

Protein translocation > mitochondrion > outer mitochondrion membrane TOM translocation system (8):
DDU533G0001, DDU556G1273, DDU556G0130, DDU059G0305, DDU779G0011, DDU469G0334, DDU314G0135, DDU227G0021

Protein translocation > mitochondrion > outer mitochondrion membrane SAM insertion system (4):
DDU173G0003, DDU424G0033, DDU550G0838, DDU743G0053

Protein translocation > mitochondrion > inner mitochondrion membrane TIM translocation system (21):
DDU002G0551 DDU138G0005 DDU140G0011 DDU227G0024 DDU256G0736 DDU314G0335 DDU407G0498 DDU409G0005 DDU474G0007 DDU637G0022 DDU638G0002 DDU640G0022 DDU643G0006 DDU650G0015 DDU679G0012 DDU693G0533 DDU775G0351 DDU848G0024 DDU879G0163 DDU888G0080 DDU914G0037

Protein translocation > mitochondrion > inner mitochondrion membrane TIM22 insertion system (5):
DDU002G0557, DDU110G0002, DDU256G0339, DDU256G0771, DDU606G0104

Protein translocation > mitochondrion > inner mitochondrion membrane presequence-dependent insertion system (2):
DDU351G0005, DDU613G0776
